One subsystem of Gut microbiome atlas model msp_0095, a genome-scale metabolic model of unclassified Ruminococcaceae (metagenomic species pangenome msp_0095): 4 reactions.
The model file names no subsystems; reactions are grouped by the subsystem or pathway that their identifiers have in BiGG, VMH, KEGG or MetaCyc, so a group may be only a fragment of its pathway.

- H2O + Taurocholate <-> Taurine + Cholate in the cytosol. Taurocholate amidohydrolase (EC 3.5.1.24), no gene assigned.
- H2O + Taurochenodeoxycholate <-> Taurine + Chenodiol in the cytosol. chenodeoxycholoyltaurine amidohydrolase (EC 3.5.1.24, 3.5.1.74), no gene assigned.
- H2O + Glycochenodeoxycholate <-> Glycine + Chenodiol in the cytosol. Glycochenodeoxycholate amidohydrolase (EC 3.5.1.24), no gene assigned.
- H2O + Glycocholate <-> Glycine + Cholate in the cytosol. Glycocholate amidohydrolase (EC 3.5.1.24), no gene assigned.

Subsystem: Primary bile acid biosynthesis